Lipid-A-precursor biosynthesis

Organism: Lolium perenne
Source: Plant Reactome R-LPR-1119323

Inferred computationally, by protein orthology, from the curated rice pathway; names of forms and residue numbers follow that pathway's proteins.

Part of: Fatty acid and lipid metabolism

Steps:

1. Lipid-A-disaccharide synthase
Equation: 2,3-bis(3-hydroxymyristoyl)-beta-D-glucosaminyl 1-phosphate + UDP-2,3-bis(3-hydroxymyristoyl)glucosamine => lipid A disaccharide + UDP
Location: cytosol
Catalyst: KYUSg_chr3.30823, lipid-A-disaccharide synthase activity (EC 2.4.1.182)
Where:
  2,3-bis(3-hydroxymyristoyl)-beta-D-glucosaminyl 1-phosphate = lipid X
  UDP-2,3-bis(3-hydroxymyristoyl)glucosamine = UDP-2,3-bis(3-hydroxytetradecanoyl)-D-glucosamine
  lipid A disaccharide = 2,3,2',3'-tetrakis(3-hydroxytetradecanoyl)-alpha-D-glucosaminyl-1,6-beta-D-glucosamine 1-phosphate

Genes (1): KYUSg_chr3.30823